EMBL GEMs Capnocytophaga canimorsus Cc5: Riboflavin metabolism
Organism: Capnocytophaga canimorsus Cc5
3 reactions and 3 genes.
The model file names no subsystems; reactions are grouped by the subsystem or pathway that their identifiers have in BiGG, VMH, KEGG or MetaCyc, so a group may be only a fragment of its pathway.

- FMN + H2O => Phosphate + Riboflavin in the cytosol. ACP1 FMN (EC 3.1.3.2), encoded by surE [WP_013997287_1].
- GTP + 3 H2O => Formate + 2 H+ + Diphosphate + 2 5 Diamino 6 hydroxy 4 5 phosphoribosylamino pyrimidine in the cytosol. GTP cyclohydrolase II, encoded by WP_013996728.1.
- H+ + H2O + 2 5 Diamino 6 hydroxy 4 5 phosphoribosylamino pyrimidine => 5-Amino-6-(5'-phosphoribosylamino)uracil + Ammonium in the cytosol. Diaminohydroxyphosphoribosylaminopyrimidine deaminase, encoded by WP_013997704.1.